Galactose metabolism in Gordonia jinghuaiqii

Class: Carbohydrate metabolism. Proteins placed by automatic annotation (unreviewed entries).

Member: UDP-glucose 4-epimerase (EC 5.1.3.2). Genes: galE (H1R19_02445, A0A7D7LUR9)
  UDP-alpha-D-glucose = UDP-alpha-D-galactose [RHEA:22168]
